Protein biosynthesis > organelle machinery > mitochondrial ribosome > large ribosomal subunit proteome > component mtRPL4
Cenchrus purpureus, MapMan bin assignment (PLAZA 5.0)

Identifier: 17.7.1.1.5
Parent bin: Protein biosynthesis > organelle machinery > mitochondrial ribosome > large ribosomal subunit proteome

Genes assigned to this bin (1):
- GWHGAORA001458
